Pathway: Phenylalanine, tyrosine and tryptophan biosynthesis - Altererythrobacter epoxidivorans
KEGG pathway aep00400
Organism: Altererythrobacter epoxidivorans (Prokaryotes > Bacteria > Alphaproteobacteria > Altererythrobacter)
Projected from a reference pathway through KEGG orthologs, so not all of it need apply to this organism.
Class: Metabolism > Amino acid metabolism

Shikimate pathway, phosphoenolpyruvate + erythrose-4P => chorismate (module M00022, complete in this genome):
(1) Phosphoenolpyruvate + D-Erythrose 4-phosphate => 2-Dehydro-3-deoxy-D-arabino-heptonate 7-phosphate. Phosphoenolpyruvate + D-Erythrose 4-phosphate + H2O <=> 2-Dehydro-3-deoxy-D-arabino-heptonate 7-phosphate + Orthophosphate (R01826, EC 2.5.1.54). Catalysed by 3-deoxy-7-phosphoheptulonate synthase: AMC99_01601.
(2) 2-Dehydro-3-deoxy-D-arabino-heptonate 7-phosphate => 3-Dehydroquinate. 2-Dehydro-3-deoxy-D-arabino-heptonate 7-phosphate <=> 3-Dehydroquinate + Orthophosphate (R03083, EC 4.2.3.4). Catalysed by 3-dehydroquinate synthase: AMC99_00930.
(3) 3-Dehydroquinate <=> 3-Dehydroshikimate. 3-Dehydroquinate <=> 3-Dehydroshikimate + H2O (R03084, EC 4.2.1.10). Catalysed by 3-dehydroquinate dehydratase II: AMC99_00648.
(4) 3-Dehydroshikimate <=> Shikimate. Shikimate + NADP+ <=> 3-Dehydroshikimate + NADPH + H+ (R02413, EC 1.1.1.25). Catalysed by shikimate dehydrogenase: AMC99_02539.
(5) Shikimate => Shikimate 3-phosphate. ATP + Shikimate <=> ADP + Shikimate 3-phosphate (R02412, EC 2.7.1.71). Catalysed by shikimate kinase: AMC99_00931.
(6) Shikimate 3-phosphate <=> 5-O-(1-Carboxyvinyl)-3-phosphoshikimate. Phosphoenolpyruvate + Shikimate 3-phosphate <=> Orthophosphate + 5-O-(1-Carboxyvinyl)-3-phosphoshikimate (R03460, EC 2.5.1.19). Catalysed by 3-phosphoshikimate 1-carboxyvinyltransferase: AMC99_01419.
(7) 5-O-(1-Carboxyvinyl)-3-phosphoshikimate => Chorismate. 5-O-(1-Carboxyvinyl)-3-phosphoshikimate <=> Chorismate + Orthophosphate (R01714, EC 4.2.3.5). Catalysed by chorismate synthase: AMC99_00264.

Tryptophan biosynthesis, chorismate => tryptophan (module M00023, complete in this genome):
(1) Chorismate => Anthranilate. Chorismate + Ammonia <=> Anthranilate + Pyruvate + H2O (R00985, EC 4.1.3.27). Catalysed by anthranilate synthase component I: AMC99_01224; anthranilate synthase component II: AMC99_01227. Alternatively: Chorismate + L-Glutamine <=> Anthranilate + Pyruvate + L-Glutamate (R00986, EC 4.1.3.27). Catalysed by anthranilate synthase component I: AMC99_01224; anthranilate synthase component II: AMC99_01227.
(2) Anthranilate <=> N-(5-Phospho-D-ribosyl)anthranilate. N-(5-Phospho-D-ribosyl)anthranilate + Diphosphate <=> Anthranilate + 5-Phospho-alpha-D-ribose 1-diphosphate (R01073, EC 2.4.2.18). Catalysed by anthranilate phosphoribosyltransferase: AMC99_01228.
(3) N-(5-Phospho-D-ribosyl)anthranilate <=> 1-(2-Carboxyphenylamino)-1-deoxy-D-ribulose 5-phosphate (R03509, EC 5.3.1.24). Catalysed by phosphoribosylanthranilate isomerase: AMC99_01440.
(4) 1-(2-Carboxyphenylamino)-1-deoxy-D-ribulose 5-phosphate <=> Indoleglycerol phosphate. 1-(2-Carboxyphenylamino)-1-deoxy-D-ribulose 5-phosphate <=> Indoleglycerol phosphate + CO2 + H2O (R03508, EC 4.1.1.48). Catalysed by indole-3-glycerol phosphate synthase: AMC99_01229.
(5) Indoleglycerol phosphate <=> L-Tryptophan. L-Serine + Indoleglycerol phosphate <=> L-Tryptophan + D-Glyceraldehyde 3-phosphate + H2O (R02722, EC 4.2.1.20). Catalysed by tryptophan synthase alpha chain: AMC99_01443; tryptophan synthase beta chain: AMC99_01441.

Phenylalanine biosynthesis, chorismate => phenylpyruvate => phenylalanine (module M00024, complete in this genome):
(1) Chorismate <=> Prephenate (R01715, EC 5.4.99.5). Catalysed by chorismate mutase: AMC99_00665.
(2) Prephenate => Phenylpyruvate. Prephenate <=> Phenylpyruvate + H2O + CO2 (R01373, EC 4.2.1.51). Catalysed by prephenate dehydratase: AMC99_00294.
(3) Phenylpyruvate <=> L-Phenylalanine. L-Phenylalanine + 2-Oxoglutarate <=> Phenylpyruvate + L-Glutamate (R00694, EC 2.6.1.57, 2.6.1.9). Catalysed by histidinol-phosphate aminotransferase: AMC99_02248; aromatic-amino-acid transaminase: AMC99_02149.

Tyrosine biosynthesis, chorismate => arogenate => tyrosine (module M00040, complete in this genome):
(1) Chorismate <=> Prephenate. Reaction R01715 (AMC99_00665), as in step 1 of module M00024.
(2) Prephenate => L-Arogenate. Oxaloacetate + L-Arogenate <=> L-Aspartate + Prephenate (R01731, EC 2.6.1.57). Catalysed by aromatic-amino-acid transaminase: AMC99_02149.
(3) L-Arogenate => L-Tyrosine. L-Arogenate + NAD+ <=> L-Tyrosine + CO2 + NADH + H+ (R00732, EC 1.3.1.43). Catalysed by cyclohexadieny/prephenate dehydrogenase: AMC99_02250.

Tyrosine biosynthesis, chorismate => HPP => tyrosine (module M00025, partly present):
(1) Chorismate <=> Prephenate. Reaction R01715 (AMC99_00665), as in step 1 of module M00024.
(2) Prephenate <=> 3-(4-Hydroxyphenyl)pyruvate. Prephenate + NAD+ <=> 3-(4-Hydroxyphenyl)pyruvate + CO2 + NADH + H+ (R01728, EC 1.3.1.12). Catalysed by cyclohexadieny/prephenate dehydrogenase: AMC99_02250.
(3) 3-(4-Hydroxyphenyl)pyruvate <=> L-Tyrosine. L-Tyrosine + 2-Oxoglutarate <=> 3-(4-Hydroxyphenyl)pyruvate + L-Glutamate (R00734, EC 2.6.1.57, 2.6.1.9). Catalysed by histidinol-phosphate aminotransferase: AMC99_02248; aromatic-amino-acid transaminase: AMC99_02149.

Further reactions:
- L-Arogenate => L-Phenylalanine. L-Arogenate <=> L-Phenylalanine + H2O + CO2 (R00691, EC 4.2.1.51). Catalysed by prephenate dehydratase: AMC99_00294.
- Indoleglycerol phosphate <=> Indole. Indoleglycerol phosphate <=> Indole + D-Glyceraldehyde 3-phosphate (R02340, EC 4.2.1.20). Catalysed by tryptophan synthase alpha chain: AMC99_01443; tryptophan synthase beta chain: AMC99_01441.
- Indole => L-Tryptophan. L-Serine + Indole <=> L-Tryptophan + H2O (R00674, EC 4.2.1.20). Catalysed by tryptophan synthase alpha chain: AMC99_01443; tryptophan synthase beta chain: AMC99_01441.
- L-Phenylalanine => L-Tyrosine. Tetrahydrobiopterin + L-Phenylalanine + Oxygen <=> Dihydrobiopterin + L-Tyrosine + H2O (R01795, EC 1.14.16.1). Catalysed by phenylalanine-4-hydroxylase: AMC99_02363.

Modules complete in this genome:
- Shikimate pathway, phosphoenolpyruvate + erythrose-4P => chorismate (M00022)
- Tryptophan biosynthesis, chorismate => tryptophan (M00023)
- Phenylalanine biosynthesis, chorismate => phenylpyruvate => phenylalanine (M00024)
- Tyrosine biosynthesis, chorismate => arogenate => tyrosine (M00040)
